A KEGG organism pathway
Organism: Streptomyces huangiella (Prokaryotes > Bacteria > Actinomycetota > Streptomyces)
Projected from a reference pathway through KEGG orthologs, so not all of it need apply to this organism.
Only part of this genome's gene assignments is listed here.

## Reactions
- UDP-N-acetylmuramoyl-L-alanine => UDP-N-acetylmuramoyl-L-alanyl-D-glutamate. ATP + UDP-N-acetylmuramoyl-L-alanine + D-Glutamate <=> ADP + Orthophosphate + UDP-N-acetylmuramoyl-L-alanyl-D-glutamate (R02783, EC 6.3.2.9). Catalysed by UDP-N-acetylmuramoylalanine--D-glutamate ligase: murD (ABVG11_27785).
- UDP-N-acetylmuramoyl-L-alanyl-gamma-D-glutamyl-L-lysine + D-Alanyl-D-alanine => UDPMurNAc(oyl-L-Ala-D-gamma-Glu-L-Lys-D-Ala-D-Ala). ATP + UDP-N-acetylmuramoyl-L-alanyl-gamma-D-glutamyl-L-lysine + D-Alanyl-D-alanine <=> ADP + Orthophosphate + UDPMurNAc(oyl-L-Ala-D-gamma-Glu-L-Lys-D-Ala-D-Ala) (R04573, EC 6.3.2.10). Catalysed by UDP-N-acetylmuramoyl-tripeptide--D-alanyl-D-alanine ligase: murF (ABVG11_27775).
- UDPMurNAc(oyl-L-Ala-D-gamma-Glu-L-Lys-D-Ala-D-Ala) + di-trans,poly-cis-Undecaprenyl phosphate => MurAc(oyl-L-Ala-D-gamma-Glu-L-Lys-D-Ala-D-Ala)-diphospho-undecaprenol. UDPMurNAc(oyl-L-Ala-D-gamma-Glu-L-Lys-D-Ala-D-Ala) + di-trans,poly-cis-Undecaprenyl phosphate <=> UMP + MurAc(oyl-L-Ala-D-gamma-Glu-L-Lys-D-Ala-D-Ala)-diphospho-undecaprenol (R05629, EC 2.7.8.13). Catalysed by phospho-N-acetylmuramoyl-pentapeptide-transferase: mraY (ABVG11_27780).
- UDP-N-acetylmuramoyl-L-alanyl-gamma-D-glutamyl-meso-2,6-diaminopimelate + D-Alanyl-D-alanine => UDP-N-acetylmuramoyl-L-alanyl-D-glutamyl-6-carboxy-L-lysyl-D-alanyl-D-alanine. ATP + UDP-N-acetylmuramoyl-L-alanyl-gamma-D-glutamyl-meso-2,6-diaminopimelate + D-Alanyl-D-alanine <=> ADP + Orthophosphate + UDP-N-acetylmuramoyl-L-alanyl-D-glutamyl-6-carboxy-L-lysyl-D-alanyl-D-alanine (R04617, EC 6.3.2.10). Catalysed by UDP-N-acetylmuramoyl-tripeptide--D-alanyl-D-alanine ligase: murF.
- UDP-N-acetylmuramoyl-L-alanyl-D-glutamyl-6-carboxy-L-lysyl-D-alanyl-D-alanine + di-trans,poly-cis-Undecaprenyl phosphate => Undecaprenyl-diphospho-N-acetylmuramoyl-L-alanyl-D-glutamyl-meso-2,6-diaminopimeloyl-D-alanyl-D-alanine. UDP-N-acetylmuramoyl-L-alanyl-D-glutamyl-6-carboxy-L-lysyl-D-alanyl-D-alanine + di-trans,poly-cis-Undecaprenyl phosphate <=> UMP + Undecaprenyl-diphospho-N-acetylmuramoyl-L-alanyl-D-glutamyl-meso-2,6-diaminopimeloyl-D-alanyl-D-alanine (R05630, EC 2.7.8.13). Catalysed by phospho-N-acetylmuramoyl-pentapeptide-transferase: mraY.

## Other genes on the map
- mrdA (ABVG11_25095): penicillin-binding protein 2 [K05515; EC 3.4.16.4]
- rodA (ABVG11_25100): peptidoglycan glycosyltransferase [K05837; EC 2.4.99.28]
- ABVG11_22160: D-alanyl-D-alanine carboxypeptidase [K07258; EC 3.4.16.4]

This pathway is Peptidoglycan biosynthesis - Streptomyces huangiella.
KEGG pathway shug00550
Class: Metabolism > Glycan biosynthesis and metabolism
